Type V secretion system in Rhodobaca barguzinensis alga05

Genome GCF_001870665.2 (Alphaproteobacteria); 1 of 4 orthologous groups present.

- TamB, Autotransporter translocation and assembly protein TamB (COG2911): BG454_RS02665 (WP_071479804.1, 1290 aa)
Not found in this genome: FhaC (COG2831), Hia (COG5295), EstA (COG5571)
